# Lipid metabolism > glycerolipid biosynthesis > phosphatidate > endoplasmic reticulum phosphatidate biosynthesis > glycerol-3-phosphate acyltransferase (GPAT4-8)

Organism: Vanilla planifolia
Source: MapMan bin assignment (PLAZA 5.0)

Genes assigned to this bin (3):
- HPP92_019215
- HPP92_027776
- HPP92_006632

Identifier: 5.2.1.2.2
Parent bin: Lipid metabolism > glycerolipid biosynthesis > phosphatidate > endoplasmic reticulum phosphatidate biosynthesis
